Biosynthesis of antibiotics in Ogataea polymorpha (part 2 of 2)
Subsystem of HOMOLOGY (hanpo-GEM), a genome-scale metabolic model of Ogataea polymorpha. It holds 251 reactions and 176 genes.

reaction | equation | compartment | EC | gene rule | PMID
leucine transaminase | 2-oxoglutarate + L-leucine <-> 4-methyl-2-oxopentanoate + L-glutamate | mitochondrion | 2.6.1.42 | Hanpo2_15169 | -
acteylornithine transaminase | 2-acetamido-5-oxopentanoate + L-glutamate -> 2-oxoglutarate + N(2)-acetyl-L-ornithine | mitochondrion | 2.6.1.11 | Hanpo2_97907 | -
isoleucine transaminase | 2-oxoglutarate + L-isoleucine <-> (S)-3-methyl-2-oxopentanoate + L-glutamate | mitochondrion | 2.6.1.42 | Hanpo2_15169 | -
N-acteylglutamate synthase | acetyl-CoA + L-glutamate <-> CoA + H+ + N-acetyl-L-glutamate | mitochondrion | 2.3.1.1, 2.3.1.35 | Hanpo2_93702 | -
acetylglutamate kinase | ATP + N-acetyl-L-glutamate -> ADP + N-acetyl-L-gamma-glutamyl phosphate | mitochondrion | 1.2.1.38, 2.7.2.8 | Hanpo2_16445 | -
N-acetyl-g-glutamyl-phosphate reductase | H+ + N-acetyl-L-gamma-glutamyl phosphate + NADPH -> 2-acetamido-5-oxopentanoate + NADP(+) + phosphate | mitochondrion | 1.2.1.38, 2.7.2.8 | Hanpo2_16445 | -
aldehyde dehydrogenase (acetylaldehyde, NADP) | acetaldehyde + H2O + NADP(+) -> acetate + 2 H+ + NADPH | mitochondrion | 1.2.1.5 | Hanpo2_16764 or Hanpo2_50694 or Hanpo2_92047 or Hanpo2_92307 or Hanpo2_94101 or Hanpo2_16764 or Hanpo2_50694 or Hanpo2_92047 or Hanpo2_92307 or Hanpo2_94101 | -
acetyl-CoA synthetase | acetate + ATP + CoA -> acetyl-CoA + AMP + diphosphate | mitochondrion | 6.2.1.1 | Hanpo2_15301 or Hanpo2_15387 | -
acetyl-CoA C-acetyltransferase | 2 acetyl-CoA <-> acetoacetyl-CoA + CoA | mitochondrion | 2.3.1.9 | Hanpo2_16634 | -
hydroxymethylglutaryl CoA synthase | acetoacetyl-CoA + acetyl-CoA + H2O -> 3-hydroxy-3-methylglutaryl-CoA + CoA + H+ | mitochondrion | 2.3.3.10 | Hanpo2_16399 | -
citrate synthase | acetyl-CoA + H2O + oxaloacetate -> citrate + CoA + H+ | mitochondrion | 2.3.3.1 | Hanpo2_16058 or Hanpo2_16058 | -
citrate to cis-aconitate(3-) | citrate <-> cis-aconitate + H2O | mitochondrion | 4.2.1.3 | Hanpo2_17490 or Hanpo2_86856 | -
cis-aconitate(3-) to isocitrate | cis-aconitate + H2O <-> isocitrate | mitochondrion | 4.2.1.3 | Hanpo2_17490 or Hanpo2_86856 | -
isocitrate dehydrogenase (NAD+) | isocitrate + NAD -> 2-oxoglutarate + CO2 + NADH | mitochondrion | 1.1.1.41 | Hanpo2_48849 or (Hanpo2_92893 and Hanpo2_48849) or Hanpo2_92893 | -
oxoglutarate dehydrogenase (lipoamide) | 2-oxoglutarate + H+ + lipoamide -> CO2 + S(8)-succinyldihydrolipoamide | mitochondrion | 1.2.4.2, 1.8.1.4, 2.3.1.61 | Hanpo2_17478 and Hanpo2_91309 and Hanpo2_17421 | -
oxoglutarate dehydrogenase (dihydrolipoamide S-succinyltransferase) | CoA + S(8)-succinyldihydrolipoamide -> dihydrolipoamide + succinyl-CoA | mitochondrion | 1.2.4.2, 1.8.1.4, 2.3.1.61 | Hanpo2_17478 and Hanpo2_91309 and Hanpo2_17421 | -
glycine-cleavage complex (lipoamide) | dihydrolipoamide + NAD -> H+ + lipoamide + NADH | mitochondrion | 1.2.4.2, 1.4.4.2, 1.8.1.4, 2.1.2.10, 2.3.1.61 | Hanpo2_17478 and Hanpo2_91309 and Hanpo2_17421 | -
succinate-CoA ligase (ADP-forming) | ADP + phosphate + succinyl-CoA -> ATP + CoA + succinate | mitochondrion | 6.2.1.5 | Hanpo2_17475 and Hanpo2_52668 | -
valine transaminase, mitochondiral | 2-oxoglutarate + L-valine <-> 3-methyl-2-oxobutanoate + L-glutamate | mitochondrion | 2.6.1.42 | Hanpo2_15169 | -
ornithine transacetylase | L-glutamate + N(2)-acetyl-L-ornithine -> N-acetyl-L-glutamate + ornithine | mitochondrion | 2.3.1.1, 2.3.1.35 | Hanpo2_93702 | -
aspartate transaminase | L-glutamate + oxaloacetate -> 2-oxoglutarate + L-aspartate | mitochondrion | 2.6.1.1 | - | - Closed in the default model.
homocitrate synthase | 2-oxoglutarate + acetyl-CoA + H2O -> CoA + H+ + homocitrate | mitochondrion | 2.3.3.14 | Hanpo2_17183 or Hanpo2_84565 or Hanpo2_17183 or Hanpo2_84565 | -
2-methylcitrate dehydratase | homocitrate <-> but-1-ene-1,2,4-tricarboxylic acid + H2O | mitochondrion | 4.2.1.36 | Hanpo2_91171 | -
homoacontinate hydratase | but-1-ene-1,2,4-tricarboxylic acid + H2O <-> homoisocitrate | mitochondrion | 4.2.1.36 | Hanpo2_17490 or Hanpo2_86856 or Hanpo2_91171 | -
homoisocitrate dehydrogenase | homoisocitrate + NAD -> 2-oxoadipic acid + CO2 + H+ + NADH | mitochondrion | 1.1.1.87 | Hanpo2_95351 | -
L-erythro-4-hydroxyglutamate:2-oxoglutarate aminotransferase | 2-oxoglutarate + erythro-4-hydroxy-L-glutamic acid -> L-glutamate + 4-hydroxy-2-oxoglutarate | mitochondrion | 2.6.1.1 | - | - Closed in the default model.
N-acteylglutamate synthase | acetyl-CoA + L-glutamate -> CoA + H+ + N-acetyl-L-glutamate | mitochondrion | 2.3.1.1, 2.3.1.35 | - | - Closed in the default model.
isocitrate dehydrogenase | isocitrate + NADP(+) -> 2-oxoglutarate + CO2 + NADPH | mitochondrion | 1.1.1.42 | Hanpo2_16487 or Hanpo2_75230 | -
acetyl-CoA C-acetyltransferase | 2 acetyl-CoA -> acetoacetyl-CoA + CoA | mitochondrion | 2.3.1.9 | - | - Closed in the default model.
aldehyde dehydrogenase (indole-3-acetaldehyde, NADP) | H2O + indol-3-ylacetaldehyde + NADP(+) -> 2 H+ + indole-3-acetate + NADPH | mitochondrion | 1.2.1.5 | Hanpo2_16764 or Hanpo2_50694 or Hanpo2_92047 or Hanpo2_92307 or Hanpo2_94101 or Hanpo2_16764 or Hanpo2_50694 or Hanpo2_92047 or Hanpo2_92307 or Hanpo2_94101 | -
3',5'-bisphosphate nucleotidase | adenosine 3',5'-bismonophosphate + H2O -> AMP + phosphate | cytoplasm | 3.1.3.7 | Hanpo2_92522 | -
acetolactate synthase | H+ + 2 pyruvate -> 2-acetyllactic acid + CO2 | mitochondrion | 2.2.1.6 | (Hanpo2_15610 and Hanpo2_15448) or Hanpo2_15448 | -
acetohydroxy acid isomeroreductase | 2-acetyllactic acid + H+ + NADPH -> (R)-2,3-dihydroxy-3-methylbutanoate + NADP(+) | mitochondrion | 1.1.1.86 | Hanpo2_44799 | -
dihydroxy-acid dehydratase (2,3-dihydroxy-3-methylbutanoate) | (R)-2,3-dihydroxy-3-methylbutanoate -> 3-methyl-2-oxobutanoate + H2O | mitochondrion | 4.2.1.9 | Hanpo2_103051 | -
acetyl-CoA C-acyltransferase (palmitoyl-CoA) | 3-oxooctadecanoyl-CoA + CoA -> acetyl-CoA + palmitoyl-CoA | peroxisome | 2.3.1.16 | Hanpo2_93183 | -
citrate synthase, peroxisomal | acetyl-CoA + H2O + oxaloacetate -> citrate + CoA + H+ | peroxisome | 2.3.3.16 | Hanpo2_16058 | -
acetyl-CoA C-acyltransferase (tetracosanoyl-CoA) | 3-oxohexacosanoyl-CoA + CoA -> acetyl-CoA + tetracosanoyl-CoA | peroxisome | 2.3.1.16 | Hanpo2_93183 | -
acetyl-CoA C-acyltransferase (myristoyl-CoA) | 3-oxopalmitoyl-CoA + CoA -> acetyl-CoA + myristoyl-CoA | peroxisome | 2.3.1.16 | Hanpo2_93183 | -
acetyl-CoA C-acyltransferase (lauroyl-CoA) | 3-oxotetradecanoyl-CoA + CoA -> acetyl-CoA + lauroyl-CoA | peroxisome | 2.3.1.16 | Hanpo2_93183 | -
acetyl-CoA C-acyltransferase (octanoyl-CoA) | 3-oxodecanoyl-CoA + CoA -> acetyl-CoA + octanoyl-CoA | peroxisome | 2.3.1.16 | Hanpo2_93183 | -
acetyl-CoA C-acyltransferase (decanoyl-CoA) | 3-oxolauroyl-CoA + CoA -> acetyl-CoA + decanoyl-CoA | peroxisome | 2.3.1.16 | Hanpo2_93183 | -
acetyl-CoA synthetase nuclear | acetate + ATP + CoA -> acetyl-CoA + AMP + diphosphate | nucleus | 6.2.1.1 | Hanpo2_15301 or Hanpo2_15387 | -
homocitrate synthase | 2-oxoglutarate + acetyl-CoA + H2O -> CoA + H+ + homocitrate | nucleus | 2.3.3.14 | Hanpo2_17183 or Hanpo2_84565 or Hanpo2_17183 or Hanpo2_84565 | -
adenosine monophosphate deaminase | AMP + H+ + H2O -> ammonium + IMP | cytoplasm | 3.5.4.6 | Hanpo2_96086 | -
adenylate kinase | AMP + ATP -> 2 ADP | cytoplasm | 2.7.4.3 | Hanpo2_23810 | -
adenylate kinase | AMP + ATP -> 2 ADP | mitochondrion | 2.7.4.10 | Hanpo2_6139 or Hanpo2_74692 | -
adenylate kinase (GTP) | AMP + GTP <-> ADP + GDP | mitochondrion | 2.7.4.10 | Hanpo2_6139 or Hanpo2_74692 | -
adenylosuccinate lyase | adenylo-succinate <-> AMP + fumarate | cytoplasm | 4.3.2.2 | Hanpo2_16362 | -
argininosuccinate lyase | (N(omega)-L-arginino)succinic acid <-> fumarate + L-arginine | cytoplasm | 4.3.2.1 | Hanpo2_83337 | -
fumarase, cytoplasmic | fumarate + H2O <-> (S)-malate | cytoplasm | 4.2.1.2 | Hanpo2_16971 | -
arginase | H2O + L-arginine -> ornithine + urea | cytoplasm | 3.5.3.1 | Hanpo2_16799 | -
ornithine carbamoyltransferase | carbamoyl phosphate + ornithine -> H+ + L-citrulline + phosphate | cytoplasm | 2.1.3.3 | Hanpo2_17255 | -
argininosuccinate synthase | ATP + L-aspartate + L-citrulline <-> (N(omega)-L-arginino)succinic acid + AMP + diphosphate + H+ | cytoplasm | 6.3.4.5 | Hanpo2_16610 | -
ornithine decarboxylase | H+ + ornithine -> CO2 + putrescine | cytoplasm | 4.1.1.17 | Hanpo2_15772 | -
alanine glyoxylate aminotransferase | glyoxylate + L-alanine -> L-glycine + pyruvate | cytoplasm | 2.6.1.44 | Hanpo2_99179 | -
mitochondrial alcohol dehydrogenase | acetaldehyde + H+ + NADH -> ethanol + NAD | mitochondrion | 1.1.1.1 | Hanpo2_15412 or Hanpo2_82460 | -
aldehyde dehydrogenase (2-methylbutanol, NAD) | 2-methylbutanal + H+ + NADH -> 2-methylbutanol + NAD | mitochondrion | 1.1.1.1 | Hanpo2_15412 or Hanpo2_82460 | -
aldehyde dehydrogenase (2-phenylethanol, NAD) | H+ + NADH + phenylacetaldehyde -> 2-phenylethanol + NAD | cytoplasm | 1.1.1.-, 1.1.1.1, 1.1.1.284 | Hanpo2_15412 or Hanpo2_82460 or Hanpo2_97210 or Hanpo2_15412 or Hanpo2_82460 | -
aldehyde dehydrogenase (2-phenylethanol, NAD) | H+ + NADH + phenylacetaldehyde -> 2-phenylethanol + NAD | mitochondrion | 1.1.1.1 | Hanpo2_15412 or Hanpo2_82460 | -
aldehyde dehydrogenase (2-phenylethanol, NADP) | H+ + NADPH + phenylacetaldehyde -> 2-phenylethanol + NADP(+) | cytoplasm | 1.1.1.2 | Hanpo2_15478 or Hanpo2_15480 or Hanpo2_16921 or Hanpo2_81378 or Hanpo2_15478 or Hanpo2_15480 or Hanpo2_16921 or Hanpo2_81378 | -
aldehyde dehydrogenase (acetylaldehyde, NAD) | acetaldehyde + H2O + NAD -> acetate + 2 H+ + NADH | mitochondrion | 1.2.1.5 | Hanpo2_16764 or Hanpo2_50694 or Hanpo2_92047 or Hanpo2_92307 or Hanpo2_94101 | -
aldehyde dehydrogenase (indole-3-acetaldehyde, NAD) | H2O + indol-3-ylacetaldehyde + NAD -> 2 H+ + indole-3-acetate + NADH | mitochondrion | 1.2.1.5 | Hanpo2_16764 or Hanpo2_50694 or Hanpo2_92047 or Hanpo2_92307 or Hanpo2_94101 | -
aldehyde dehydrogenase (isoamyl alcohol, NAD) | 3-methylbutanal + H+ + NADH -> isoamylol + NAD | mitochondrion | 1.1.1.1 | Hanpo2_15412 or Hanpo2_82460 | -
aldehyde dehydrogenase (isobutyl alcohol, NAD) | H+ + isobutyraldehyde + NADH -> isobutanol + NAD | mitochondrion | 1.1.1.1 | Hanpo2_15412 or Hanpo2_82460 | -
aldehyde dehydrogenase (tryptophol, NAD) | H+ + indol-3-ylacetaldehyde + NADH -> NAD + tryptophol | mitochondrion | 1.1.1.1 | Hanpo2_15412 or Hanpo2_82460 | -
Aminobutyraldehyde dehydrogenase | 4-aminobutanal + H2O + NAD -> gamma-aminobutyrate + 2 H+ + NADH | mitochondrion | 1.2.1.5 | Hanpo2_16764 or Hanpo2_50694 or Hanpo2_92047 or Hanpo2_92307 or Hanpo2_94101 | -
aspartate kinase | ATP + L-aspartate -> 4-phospho-L-aspartate + ADP | cytoplasm | 2.7.2.4 | Hanpo2_76258 | -
aspartate-semialdehyde dehydrogenase | 4-phospho-L-aspartate + H+ + NADPH -> L-aspartate 4-semialdehyde + NADP(+) + phosphate | cytoplasm | 1.2.1.11 | Hanpo2_17263 | -
homoserine dehydrogenase (NADH) | H+ + L-aspartate 4-semialdehyde + NADH -> L-homoserine + NAD | cytoplasm | 1.1.1.3 | Hanpo2_15378 | -
homoserine dehydrogenase (NADP) | H+ + L-aspartate 4-semialdehyde + NADPH -> L-homoserine + NADP(+) | cytoplasm | 1.1.1.3 | Hanpo2_15378 | -
C-s24 sterol reductase | ergosta-5,7,22,24(28)-tetraen-3beta-ol + H+ + NADPH -> ergosterol + NADP(+) | endoplasmic reticulum | 1.3.1.71 | Hanpo2_16153 | -
catalase | 2 hydrogen peroxide -> 2 H2O + oxygen | cytoplasm | 1.11.1.6 | Hanpo2_95533 | -
catalase | 2 hydrogen peroxide -> 2 H2O + oxygen | peroxisome | 1.11.1.6 | Hanpo2_95533 | -
citrate to cis-aconitate(3-), cytoplasmic | citrate <-> cis-aconitate + H2O | cytoplasm | 4.2.1.3 | Hanpo2_17490 or Hanpo2_86856 | -
cis-aconitate(3-) to isocitrate | cis-aconitate + H2O <-> isocitrate | cytoplasm | 4.2.1.3 | Hanpo2_17490 or Hanpo2_86856 | -
formaldehyde dehydrogenase | formaldehyde + glutathione + NAD -> H+ + NADH + S-formylglutathione | cytoplasm | 1.1.1.-, 1.1.1.1, 1.1.1.284 | Hanpo2_97210 | -
fumarase | fumarate + H2O <-> (S)-malate | mitochondrion | 4.2.1.2 | Hanpo2_16971 | -
malate dehydrogenase | (S)-malate + NAD <-> H+ + NADH + oxaloacetate | mitochondrion | 1.1.1.37 | Hanpo2_16957 or Hanpo2_83598 | -
2-methylcitrate synthase | H2O + oxaloacetate + propionyl-CoA -> 2-methylcitrate + CoA + H+ | mitochondrion | 2.3.3.1 | Hanpo2_16058 | -
glycine hydroxymethyltransferase | L-serine + THF <-> 5,10-methylenetetrahydrofolate + H2O + L-glycine | mitochondrion | 2.1.2.1 | Hanpo2_16103 or Hanpo2_24994 | -
hexokinase (D-fructose:ATP) | ATP + D-fructose -> ADP + D-fructose 6-phosphate + H+ | cytoplasm | 2.7.1.1 | Hanpo2_51058 or Hanpo2_51058 | -
hexokinase (D-glucose:ATP) | ATP + D-glucose -> ADP + D-glucose 6-phosphate + H+ | cytoplasm | 2.7.1.1, 2.7.1.2 | Hanpo2_99403 or Hanpo2_51058 or Hanpo2_51058 | -
myo-inositol-1-phosphate synthase | D-glucose 6-phosphate -> 1D-myo-inositol 1-phosphate | cytoplasm | 5.5.1.4 | Hanpo2_51202 | -
phosphoglucomutase | D-glucose 6-phosphate <-> D-glucose 1-phosphate | cytoplasm | 5.4.2.2 | Hanpo2_102034 or Hanpo2_102034 | -
UTP-glucose-1-phosphate uridylyltransferase | D-glucose 1-phosphate + H+ + UTP <-> diphosphate + UDP-D-glucose | cytoplasm | 2.7.7.9 | Hanpo2_17354 | -
hexokinase (D-mannose:ATP) | ATP + D-mannose -> ADP + D-mannose 6-phosphate + H+ | cytoplasm | 2.7.1.1 | Hanpo2_51058 or Hanpo2_51058 | -
phosphomannomutase | D-mannose 1-phosphate <-> D-mannose 6-phosphate | cytoplasm | 5.4.2.8 | Hanpo2_90468 | -
isocitrate dehydrogenase (NADP+), peroxisomal | isocitrate + NADP(+) -> 2-oxoglutarate + CO2 + NADPH | peroxisome | 1.1.1.42 | Hanpo2_16487 or Hanpo2_75230 | -
aspartate transaminase | 2-oxoglutarate + L-aspartate <-> L-glutamate + oxaloacetate | peroxisome | 2.6.1.1 | Hanpo2_15884 or Hanpo2_96725 | -
tyrosine transaminase | 3-(4-hydroxyphenyl)pyruvate + L-glutamate -> 2-oxoglutarate + L-tyrosine | peroxisome | 2.6.1.1 | Hanpo2_15884 or Hanpo2_96725 | -
L-erythro-4-hydroxyglutamate:2-oxoglutarate aminotransferase | 2-oxoglutarate + erythro-4-hydroxy-L-glutamic acid -> 4-hydroxy-2-oxoglutarate + L-glutamate | peroxisome | 2.6.1.1 | Hanpo2_15884 or Hanpo2_96725 | -
malate dehydrogenase, peroxisomal | (S)-malate + NAD <-> H+ + NADH + oxaloacetate | peroxisome | 1.1.1.37 | Hanpo2_16957 or Hanpo2_83598 | -
itaconate-CoA ligase (ADP-forming) | ATP + CoA + itaconate <-> ADP + itaconyl-CoA + phosphate | mitochondrion | 6.2.1.5 | Hanpo2_17475 and Hanpo2_52668 | -
L-allo-threonine aldolase | L-allothreonine -> acetaldehyde + L-glycine | cytoplasm | 4.1.2.48 | Hanpo2_16983 or Hanpo2_45989 | -
L-hydroxyproline reductase (NADP) | 1-pyrroline-3-hydroxy-5-carboxylic acid + 2 H+ + NADPH -> L-proline + NADP(+) | cytoplasm | 1.5.1.2 | Hanpo2_15878 | -
L-threonine deaminase | L-threonine -> 2-oxobutanoate + ammonium | mitochondrion | 4.3.1.19 | Hanpo2_15860 | -
2-aceto-2-hydroxybutanoate synthase | 2-oxobutanoate + H+ + pyruvate -> (S)-2-acetyl-2-hydroxybutanoate + CO2 | mitochondrion | 2.2.1.6 | (Hanpo2_15610 and Hanpo2_15448) or Hanpo2_15448 | -
ketol-acid reductoisomerase (2-aceto-2-hydroxybutanoate) | (S)-2-acetyl-2-hydroxybutanoate + H+ + NADPH -> (2R,3R)-2,3-dihydroxy-3-methylpentanoate + NADP(+) | mitochondrion | 1.1.1.86 | Hanpo2_44799 | -
dihydroxy-acid dehydratase (2,3-dihydroxy-3-methylpentanoate) | (2R,3R)-2,3-dihydroxy-3-methylpentanoate -> (S)-3-methyl-2-oxopentanoate + H2O | mitochondrion | 4.2.1.9 | Hanpo2_103051 | -
lanosterol synthase | (S)-2,3-epoxysqualene -> lanosterol | cytoplasm | 5.4.99.7 | Hanpo2_16559 | -
cytochrome P450 lanosterol 14-alpha-demethylase (NADP) | 2 H+ + lanosterol + 3 NADPH + 3 oxygen -> 4,4-dimethyl-5alpha-cholesta-8,14,24-trien-3beta-ol + formate + 4 H2O + 3 NADP(+) | cytoplasm | 1.14.13.70, 1.6.2.4 | Hanpo2_16318 and Hanpo2_16447 | -
C-14 sterol reductase | 4,4-dimethyl-5alpha-cholesta-8,14,24-trien-3beta-ol + H+ + NADPH -> 14-demethyllanosterol + NADP(+) | cytoplasm | 1.3.1.70 | Hanpo2_24996 | -
C-4 sterol methyl oxidase (4,4-dimethylzymosterol) | 14-demethyllanosterol + 3 H+ + 3 NADPH + 3 oxygen -> 4beta-methylzymosterol-4alpha-carboxylic acid + 4 H2O + 3 NADP(+) | cytoplasm | 1.14.13.72 | Hanpo2_15427 or Hanpo2_76299 | -
C-3 sterol dehydrogenase (4-methylzymosterol) | 4beta-methylzymosterol-4alpha-carboxylic acid + NAD -> 3-dehydro-4-methylzymosterol + CO2 + H+ + NADH | cytoplasm | 1.1.1.170 | Hanpo2_95311 | -
C-3 sterol keto reductase (4-methylzymosterol) | 3-dehydro-4-methylzymosterol + H+ + NADPH -> 4alpha-methylzymosterol + NADP(+) | cytoplasm | 1.1.1.270 | Hanpo2_94362 | -
C-4 methyl sterol oxidase | 4alpha-methylzymosterol + H+ + NADPH + oxygen -> H2O + NADP(+) + zymosterol intermediate 1a | cytoplasm | 1.14.13.72 | Hanpo2_15427 or Hanpo2_76299 | -
C-4 methyl sterol oxidase | H+ + NADPH + oxygen + zymosterol intermediate 1a -> 2 H2O + NADP(+) + zymosterol intermediate 1b | cytoplasm | 1.14.13.72 | Hanpo2_15427 or Hanpo2_76299 | -
C-4 methyl sterol oxidase | H+ + NADPH + oxygen + zymosterol intermediate 1b -> H2O + NADP(+) + zymosterol intermediate 1c | cytoplasm | 1.14.13.72 | Hanpo2_15427 or Hanpo2_76299 | -
phosphoacetylglucosamine mutase | N-acetyl-D-glucosamine 6-phosphate <-> N-acetyl-alpha-D-glucosamine 1-phosphate | cytoplasm | 5.4.2.3 | Hanpo2_75900 | -
UDP-N-acetylglucosamine diphosphorylase | H+ + N-acetyl-alpha-D-glucosamine 1-phosphate + UTP <-> diphosphate + UDP-N-acetyl-alpha-D-glucosamine | cytoplasm | 2.7.7.23 | Hanpo2_6888 | -
phosphoribosyl amino imidazolesuccinocarbozamide synthetase | ATP + L-aspartate + phosphoribosyl-carboxy-aminoimidazole -> 5'-phosphoribosyl-4-(N-succinocarboxamide)-5-aminoimidazole + ADP + H+ + phosphate | cytoplasm | 6.3.2.6 | Hanpo2_17022 | -
adenylosuccinate lyase (AICAR) | 5'-phosphoribosyl-4-(N-succinocarboxamide)-5-aminoimidazole -> AICAR + fumarate | cytoplasm | 4.3.2.2 | Hanpo2_16362 | -
proline oxidase (NAD) | FAD + L-proline -> 1-pyrroline-5-carboxylate + FADH2 | mitochondrion | 1.5.5.2 | Hanpo2_16911 | -
pyrroline-5-carboxylate reductase | 1-pyrroline-5-carboxylate + 2 H+ + NADPH -> L-proline + NADP(+) | cytoplasm | 1.5.1.2 | Hanpo2_15878 | -
pyruvate dehydrogenase | CoA + NAD + pyruvate -> acetyl-CoA + CO2 + NADH | mitochondrion | 1.2.4.1, 1.8.1.4, 2.3.1.12 | Hanpo2_15670 and Hanpo2_16822 and Hanpo2_91309 and Hanpo2_16409 and Hanpo2_15951 | -
squalene epoxidase (NAD) | H+ + NADH + oxygen + squalene -> (S)-2,3-epoxysqualene + H2O + NAD | endoplasmic reticulum | 1.14.14.17 | Hanpo2_17351 | -
squalene epoxidase (NADP) | H+ + NADPH + oxygen + squalene -> (S)-2,3-epoxysqualene + H2O + NADP(+) | endoplasmic reticulum | 1.14.14.17 | Hanpo2_17351 | -
sulfate adenylyltransferase | ATP + H+ + sulphate -> 5'-adenylyl sulfate + diphosphate | cytoplasm | 2.7.7.4 | Hanpo2_16498 | -
threonine aldolase | L-threonine -> acetaldehyde + L-glycine | cytoplasm | 4.1.2.48 | Hanpo2_16983 or Hanpo2_45989 | -
acetyl-CoA C-acyltransferase (acetyl-CoA) | CoA + acetoacetyl-CoA -> 2 acetyl-CoA | peroxisome | 2.3.1.16 | Hanpo2_93183 | -
acetyl-CoA C-acyltransferase (butanoyl-CoA) | CoA + 3-oxohexanoyl-CoA -> acetyl-CoA + butanoyl-CoA | peroxisome | 2.3.1.16 | Hanpo2_93183 | -
acetyl-CoA C-acyltransferase (hexanoyl-CoA) | CoA + 3-oxooctanoyl-CoA -> acetyl-CoA + hexanoyl-CoA | peroxisome | 2.3.1.16 | Hanpo2_93183 | -
acetyl-CoA C-acyltransferase (stearoyl-CoA) | CoA + 3-oxoicosanoyl-CoA -> acetyl-CoA + stearoyl-CoA | peroxisome | 2.3.1.16 | Hanpo2_93183 | -
acetyl-CoA C-acyltransferase (icosanoyl-CoA) | CoA + 3-oxodocosanoyl-CoA -> acetyl-CoA + icosanoyl-CoA | peroxisome | 2.3.1.16 | Hanpo2_93183 | -
acetyl-CoA C-acyltransferase (docosanoyl-CoA) | CoA + 3-oxotetracosanoyl-CoA -> acetyl-CoA + docosanoyl-CoA | peroxisome | 2.3.1.16 | Hanpo2_93183 | -
acetyl-CoA C-acyltransferase (cis-tetradec-7-enoyl-CoA) | CoA + 3-oxo-cis-hexadec-9-enoyl-CoA -> acetyl-CoA + cis-tetradec-7-enoyl-CoA | peroxisome | 2.3.1.16 | Hanpo2_93183 | -
acetyl-CoA C-acyltransferase (cis-dodec-5-enoyl-CoA) | CoA + 3-oxo-cis-tetradec-7-enoyl-CoA -> acetyl-CoA + cis-dodec-5-enoyl-CoA | peroxisome | 2.3.1.16 | Hanpo2_93183 | -
acetyl-CoA C-acyltransferase (cis-dec-3-enoyl-CoA) | CoA + 3-oxo-cis-dodec-5-enoyl-CoA -> acetyl-CoA + cis-dec-3-enoyl-CoA | peroxisome | 2.3.1.16 | Hanpo2_93183 | -
acetyl-CoA C-acyltransferase (cis-hexadec-7-enoyl-CoA) | CoA + 3-oxo-cis-octadec-9-enoyl-CoA -> acetyl-CoA + cis-hexadec-7-enoyl-CoA | peroxisome | 2.3.1.16 | Hanpo2_93183 | -
acetyl-CoA C-acyltransferase (cis-tetradec-5-enoyl-CoA) | CoA + 3-oxo-cis-hexadec-7-enoyl-CoA -> acetyl-CoA + cis-tetradec-5-enoyl-CoA | peroxisome | 2.3.1.16 | Hanpo2_93183 | -
acetyl-CoA C-acyltransferase (cis-dodec-3-enoyl-CoA) | CoA + 3-oxo-cis-tetradec-5-enoyl-CoA -> acetyl-CoA + cis-dodec-3-enoyl-CoA | peroxisome | 2.3.1.16 | Hanpo2_93183 | -